UMP biosynthesis via salvage pathway in Streptomyces arboris

Class: Pyrimidine metabolism. Proteins placed by automatic annotation (unreviewed entries).

Sub-pathway: UMP from uracil
Step 1 of 1: uracil phosphoribosyltransferase (EC 2.4.2.9). Genes: upp (F5983_19210, A0A5N5EJK3)
  UMP + diphosphate = 5-phospho-alpha-D-ribose 1-diphosphate + uracil [RHEA:13017]
